Molybdopterin biosynthesis in Aspergillus candidus

Class: Cofactor biosynthesis. Proteins placed by automatic annotation (unreviewed entries).

Member: molybdopterin synthase (EC 2.8.1.12). Genes: cnxH (BDW47DRAFT_133989, A0A2I2F2R5)
  2 [molybdopterin-synthase sulfur-carrier protein]-C-terminal-Gly-aminoethanethioate + cyclic pyranopterin phosphate + H2O = molybdopterin + 2 [molybdopterin-synthase sulfur-carrier protein]-C-terminal Gly-Gly + 2 H(+) [RHEA:26333]
Member: molybdopterin molybdotransferase (EC 2.10.1.1); molybdopterin adenylyltransferase (EC 2.7.7.75). Genes: BDW47DRAFT_104411 (A0A2I2FDZ5)
  adenylyl-molybdopterin + molybdate = Mo-molybdopterin + AMP + H(+) [RHEA:35047]
  molybdopterin + ATP + H(+) = adenylyl-molybdopterin + diphosphate [RHEA:31331]
Member: molybdopterin-synthase adenylyltransferase (EC 2.7.7.80); molybdopterin synthase sulfurtransferase (EC 2.8.1.11). Genes: uba4 (BDW47DRAFT_133350, A0A2I2F539)
  [molybdopterin-synthase sulfur-carrier protein]-C-terminal Gly-Gly + ATP + H(+) = [molybdopterin-synthase sulfur-carrier protein]-C-terminal Gly-Gly-AMP + diphosphate [RHEA:43616]
  [molybdopterin-synthase sulfur-carrier protein]-C-terminal Gly-Gly-AMP + S-sulfanyl-L-cysteinyl-[cysteine desulfurase] + AH2 = [molybdopterin-synthase sulfur-carrier protein]-C-terminal-Gly-aminoethanethioate + L-cysteinyl-[cysteine desulfurase] + A + AMP + 2 H(+) [RHEA:48612]
Member: cyclic pyranopterin monophosphate synthase (EC 4.6.1.17); GTP 3',8-cyclase (EC 4.1.99.22). Genes: BDW47DRAFT_109368 (A0A2I2F5W2)
  (8S)-3',8-cyclo-7,8-dihydroguanosine 5'-triphosphate = cyclic pyranopterin phosphate + diphosphate [RHEA:49580]
  GTP + AH2 + S-adenosyl-L-methionine = (8S)-3',8-cyclo-7,8-dihydroguanosine 5'-triphosphate + 5'-deoxyadenosine + L-methionine + A + H(+) [RHEA:49576]
